Carbon fixation pathways in prokaryotes - Staphylococcus halotolerans
KEGG pathway stam00720
Organism: Staphylococcus halotolerans (Prokaryotes > Bacteria > Bacilli > Staphylococcus)
Derived from the reference map by orthology, which does not show that the pathway is active here.
Only part of this genome's gene assignments is listed here.
Class: Metabolism > Energy metabolism

## Reactions
Acetyl-CoA => Malonyl-CoA. ATP + Acetyl-CoA + HCO3- <=> ADP + Orthophosphate + Malonyl-CoA (R00742, EC 6.4.1.2). Catalysed by acetyl-CoA carboxylase, biotin carboxylase subunit: accC (AAB980_002100); acetyl-CoA carboxylase carboxyl transferase subunit beta: accD (AAB980_001285).
Succinate <=> Fumarate. Quinone + Succinate <=> Hydroquinone + Fumarate (R02164, EC 1.3.5.1). Catalysed by succinate dehydrogenase iron-sulfur subunit: sdhB (AAB980_004005).
Fumarate <=> (S)-Malate. (S)-Malate <=> Fumarate + H2O (R01082, EC 4.2.1.2). Catalysed by fumarate hydratase, class II: fumC (AAB980_000210).
Succinate => Succinyl-CoA. ATP + Succinate + CoA <=> ADP + Orthophosphate + Succinyl-CoA (R00405, EC 6.2.1.5). Catalysed by succinyl-CoA synthetase alpha subunit: sucD (AAB980_003530); succinyl-CoA synthetase beta subunit: sucC (AAB980_003535).
2-Oxoglutarate => Isocitrate. Isocitrate + NADP+ <=> 2-Oxoglutarate + CO2 + NADPH + H+ (R00267, EC 1.1.1.42). Catalysed by isocitrate dehydrogenase: icd (AAB980_001315).
10-Formyltetrahydrofolate => 5,10-Methenyltetrahydrofolate. 5,10-Methenyltetrahydrofolate + H2O <=> 10-Formyltetrahydrofolate + H+ (R01655, EC 3.5.4.9). Catalysed by methylenetetrahydrofolate dehydrogenase (NADP+) / methenyltetrahydrofolate cyclohydrolase: folD (AAB980_004400).
5,10-Methenyltetrahydrofolate => 5,10-Methylenetetrahydrofolate. 5,10-Methylenetetrahydrofolate + NADP+ <=> 5,10-Methenyltetrahydrofolate + NADPH (R01220, EC 1.5.1.5). Catalysed by methylenetetrahydrofolate dehydrogenase (NADP+) / methenyltetrahydrofolate cyclohydrolase: folD.
Acetyl-CoA <=> Acetyl phosphate. Acetyl-CoA + Orthophosphate <=> CoA + Acetyl phosphate (R00230, EC 2.3.1.8). Catalysed by phosphate acetyltransferase: pta (AAB980_006860).
Acetate => Acetyl-CoA. ATP + Acetate + CoA <=> AMP + Diphosphate + Acetyl-CoA (R00235, EC 6.2.1.1). Catalysed by acetyl-CoA synthetase: acsA (AAB980_001110), mbcS (AAB980_008710).

## Modules complete in this genome
Phosphate acetyltransferase-acetate kinase pathway, acetyl-CoA => acetate (M00579)
